NAD(+) biosynthesis in Marilutibacter aestuarii

Class: Cofactor biosynthesis. Proteins placed by automatic annotation (unreviewed entries).

Sub-pathway: quinolinate from L-kynurenine
Step 1 of 3: kynurenine 3-monooxygenase (EC 1.14.13.9). Genes: kmo (FKV25_11205, A0A507ZZW5)
  L-kynurenine + NADPH + O2 + H(+) = 3-hydroxy-L-kynurenine + NADP(+) + H2O [RHEA:20545]
Step 2 of 3: kynureninase (EC 3.7.1.3). Genes: kynU (FKV25_11210, A0A508A3S1)
  3-hydroxy-L-kynurenine + H2O = 3-hydroxyanthranilate + L-alanine + H(+) [RHEA:25143]
  L-kynurenine + H2O = anthranilate + L-alanine + H(+) [RHEA:16813]
Step 3 of 3: 3-hydroxyanthranilate 3,4-dioxygenase (EC 1.13.11.6). Genes: nbaC (FKV25_11220, A0A507ZXV2)
  3-hydroxyanthranilate + O2 = (2Z,4Z)-2-amino-3-carboxymuconate 6-semialdehyde [RHEA:17953]

Sub-pathway: nicotinate D-ribonucleotide from quinolinate
Step 1 of 1: nicotinate-nucleotide diphosphorylase (carboxylating) (EC 2.4.2.19). Genes: nadC (FKV25_00775, A0A508ASU5)
  nicotinate beta-D-ribonucleotide + CO2 + diphosphate = quinolinate + 5-phospho-alpha-D-ribose 1-diphosphate + 2 H(+) [RHEA:12733]

Sub-pathway: deamido-NAD(+) from nicotinate D-ribonucleotide
Step 1 of 1: nicotinate-nucleotide adenylyltransferase (EC 2.7.7.18). Genes: nadD (FKV25_10355, A0A508A6J6)
  nicotinate beta-D-ribonucleotide + ATP + H(+) = deamido-NAD(+) + diphosphate [RHEA:22860]

Sub-pathway: NAD(+) from deamido-NAD(+) (L-Gln route)
Step 1 of 1: NAD(+) synthase (glutamine-hydrolyzing) (EC 6.3.5.1). Genes: nadE (FKV25_04195, A0A508AID0)
  deamido-NAD(+) + L-glutamine + ATP + H2O = L-glutamate + AMP + diphosphate + NAD(+) + H(+) [RHEA:24384]
